Lysine degradation - Providencia alcalifaciens
KEGG pathway pala00310
Organism: Providencia alcalifaciens (Prokaryotes > Bacteria > Enterobacteria > Providencia)
Projected from a reference pathway through KEGG orthologs, so not all of it need apply to this organism.
Class: Metabolism > Amino acid metabolism

Reactions:
* 5-Oxopentanoate <=> Glutarate. 5-Oxopentanoate + NAD+ + H2O <=> Glutarate + NADH + H+ (R02401, EC 1.2.1.20). Catalysed by succinate-semialdehyde dehydrogenase / glutarate-semialdehyde dehydrogenase: gabD (CO695_00770).
* Crotonoyl-CoA => (S)-3-Hydroxybutanoyl-CoA. (S)-3-Hydroxybutanoyl-CoA <=> Crotonoyl-CoA + H2O (R03026, EC 4.2.1.17). Catalysed by enoyl-CoA hydratase: CO695_03790; 3-hydroxyacyl-CoA dehydrogenase / enoyl-CoA hydratase / 3-hydroxybutyryl-CoA epimerase: CO695_11510; 3-hydroxyacyl-CoA dehydrogenase / enoyl-CoA hydratase / 3-hydroxybutyryl-CoA epimerase / enoyl-CoA isomerase: CO695_01990.
* (S)-3-Hydroxybutanoyl-CoA <=> Acetoacetyl-CoA. (S)-3-Hydroxybutanoyl-CoA + NAD+ <=> Acetoacetyl-CoA + NADH + H+ (R01975, EC 1.1.1.35). Catalysed by 3-hydroxyacyl-CoA dehydrogenase / enoyl-CoA hydratase / 3-hydroxybutyryl-CoA epimerase: CO695_11510; 3-hydroxyacyl-CoA dehydrogenase / enoyl-CoA hydratase / 3-hydroxybutyryl-CoA epimerase / enoyl-CoA isomerase: CO695_01990.
* L-Lysine <=> D-Lysine (R00460, EC 5.1.1.10). Catalysed by amino-acid racemase: CO695_15615; amino-acid racemase: CO695_13850.
* (R)-2-Hydroxyglutarate <=> 2-Oxoglutarate (R13036, EC 1.1.-.-). Catalysed by (R)-2-hydroxyglutarate dehydrogenase: CO695_15930.
* [Dihydrolipoyllysine-residue succinyltransferase] S-glutaryldihydrolipoyllysine => Glutaryl-CoA. Glutaryl-CoA + Enzyme N6-(dihydrolipoyl)lysine <=> CoA + [Dihydrolipoyllysine-residue succinyltransferase] S-glutaryldihydrolipoyllysine (R02571, EC 2.3.1.61). Catalysed by 2-oxoglutarate dehydrogenase E2 component (dihydrolipoamide succinyltransferase): CO695_18500.
* Enzyme N6-(dihydrolipoyl)lysine => Enzyme N6-(lipoyl)lysine. Enzyme N6-(dihydrolipoyl)lysine + NAD+ <=> Enzyme N6-(lipoyl)lysine + NADH + H+ (R07618, EC 1.8.1.4). Catalysed by dihydrolipoyl dehydrogenase: lpdA (CO695_10090).
